Ligand: CCL16
Organism: Canis lupus familiaris

Receptors in cell-cell communication lists:
ACKR1: listed by ConnectomeDB2025; inferred from the human pair; PMID 15358176
CCR1: listed by ConnectomeDB2025; inferred from the human pair; PMID 10910894, 11470772
CCR2: listed by ConnectomeDB2025; inferred from the human pair; PMID 11470772, 12554737
CCR5 (C-C chemokine receptor type 5): listed by ConnectomeDB2025; inferred from the human pair; PMID 11470772
CCR8: listed by ConnectomeDB2025; inferred from the human pair; PMID 10910894
HRH4: listed by ConnectomeDB2025; inferred from the human pair; PMID 15265943